1336250.3 (emmamglass/ProbioticsAndWomensHealth): Vitamin B6 metabolism
Organism: Hallella seregens ATCC 51272
8 reactions and 6 genes.
The model file names no subsystems; reactions are grouped by the subsystem or pathway that their identifiers have in BiGG, VMH, KEGG or MetaCyc, so a group may be only a fragment of its pathway.
The model names genes by KEGG entries, such as rhj:HZY79_12550. These are probably homologs, not this organism's own genes.

- 4-(Phosphonooxy)-threonine + NAD <-> 2-Amino-3-oxo-4-phosphonooxybutyrate + NADH + H+ in the cytosol. NAD-dependent threonine 4-phosphate dehydrogenase (EC 1.1.1.262), encoded by rhj:HZY79_12550 or pdt:Prede_0874.
- H+ + 2-Amino-3-oxo-4-phosphonooxybutyrate -> 3-Amino-2-oxopropyl phosphate + CO2 in the cytosol. rxn05116, encoded by rhj:HZY79_12550 or pdt:Prede_0874.
- Pyridoxol + ATP <-> Pyridoxine phosphate + ADP + H+ in the cytosol. 2.7.1.35 (Plastidal) (EC 2.7.1.-), encoded by pdt:Prede_1219.
- PM + ATP <-> Pyridoxamine phosphate + ADP + H+ in the cytosol. 2.7.1.35 (Plastidal), encoded by pdt:Prede_1219.
- NADP + Pyridoxol <-> NADPH + H+ + Pyridoxal in the cytosol. PYRIDOXINE-4-DEHYDROGENASE-RXN (EC 1.1.1.65), encoded by bur:Bcep18194_B2855.
- Pyridoxal + ATP <-> Pyridoxal phosphate + ADP + H+ in the cytosol. Rxnbwi-11.D (EC 2.7.1.35), encoded by pdt:Prede_1219.
- 4-(Phosphonooxy)-threonine + 2-Oxoglutarate <-> 2-Oxo-3-hydroxy-4-phosphobutanoate + L-Glutamate in the cytosol. O-Phospho-4-hydroxy-L-threonine:2-oxoglutarate aminotransferase (EC 2.6.1.52), encoded by pdt:Prede_0570.
- H2O + 4-(Phosphonooxy)-threonine -> 4-Hydroxy-L-threonine + Phosphate in the cytosol. O-Phospho-4-hydroxy-L-threonine phospho-lyase (adding water) (EC 4.2.3.1), encoded by pdt:Prede_2297.

Genes: rhj:HZY79_12550, pdt:Prede_0874, pdt:Prede_1219, bur:Bcep18194_B2855, pdt:Prede_0570, pdt:Prede_2297